RNA polymerase in Falsirhodobacter algicola PG104

Genome GCF_018279165.1 (Alphaproteobacteria); 6 of 16 orthologous groups present.

- RpoA, DNA-directed RNA polymerase, alpha subunit/40 kD subunit (COG0202): GR316_RS10120 (WP_211785187.1, 338 aa)
- RpoB, DNA-directed RNA polymerase, beta subunit/140 kD subunit (COG0085): GR316_RS09965 (WP_211783774.1, 1377 aa)
- RpoC, DNA-directed RNA polymerase, beta' subunit/160 kD subunit (COG0086): GR316_RS09970 (WP_211783775.1, 1399 aa)
- RpoD, DNA-directed RNA polymerase, sigma subunit (sigma70/sigma32) (COG0568): GR316_RS01010 (WP_211784224.1, 297 aa), GR316_RS03860 (WP_211784729.1, 661 aa), GR316_RS10570 (WP_211783879.1, 291 aa)
- RpoE, DNA-directed RNA polymerase specialized sigma subunit, sigma24 family (COG1595): GR316_RS00030 (WP_211784042.1, 195 aa), GR316_RS06935 (WP_211783240.1, 194 aa), GR316_RS06945 (WP_211783242.1, 269 aa), GR316_RS10980 (WP_211785204.1, 166 aa)
- RpoZ, DNA-directed RNA polymerase, subunit K/omega (COG1758): GR316_RS09785 (WP_211783740.1, 117 aa)
Not found in this genome: RpoE (COG3343), RpoEps (COG5503), RpoF (COG1460), RpoN (COG1508), FliA (COG1191), RPB5 (COG2012), RPB7 (COG1095), RPB9 (COG1594), RPB11 (COG1761), RPC10 (COG1996)
